A KEGG organism pathway
Organism: Bacillus mojavensis (Prokaryotes > Bacteria > Bacilli > Bacillus)
The steps and any description are KEGG's general ones. This genome's genes are matched to them by orthology.

[Genes]
* secDF (HC660_25660): Protein-export membrane protein [K12257]
* secE (HC660_01260): Preprotein translocase subunit SecE [K03073]
* HC660_32500: Protein translocase membrane subunit SecG [K03075]
* secY (HC660_01620): Preprotein translocase subunit SecY [K03076]
* yrbF (HC660_25710): Preprotein translocase subunit YrbF [K03210]
* oxaAB (HC660_22690): Inner membrane protein translocase component YidC, OxaA protein [K03217]
* oxaAA (HC660_40270): Inner membrane protein translocase component YidC, short form OxaI-like [K03217]
* secA (HC660_34140): Protein translocase subunit A [K03070; EC 7.4.2.8]
* ftsY (HC660_16590): Signal recognition particle receptor protein FtsY [K03110]
* ffh (HC660_16620): Signal recognition particle protein Ffh [K03106; EC 3.6.5.4]
* tatAD (HC660_02980): Twin-arginine translocation protein TatAd [K03116]
* tatAY (HC660_06450): Twin-arginine translocation protein TatA [K03116]
* tatAC (HC660_18240): Twin-arginine translocation protein TatAd [K03116]
* tatCD (HC660_02990): Twin-arginine translocation protein TatC [K03118]
* tatCY (HC660_06460): Twin-arginine translocation protein TatC [K03118]

Name of this pathway: Bacterial secretion system - Bacillus mojavensis
KEGG pathway bmoj03070
Class: Environmental Information Processing > Membrane transport
